RNA biosynthesis > RNA polymerase II-dependent transcription > transcription initiation > TATA box-binding protein (TBP) regulation > NC2 regulator heterodimer
Carpinus fangiana, MapMan bin assignment (PLAZA 5.0)

Identifier: 15.3.3.6.1
Parent bin: RNA biosynthesis > RNA polymerase II-dependent transcription > transcription initiation > TATA box-binding protein (TBP) regulation
Child terms with annotated genes: RNA biosynthesis > RNA polymerase II-dependent transcription > transcription initiation > TATA box-binding protein (TBP) regulation > NC2 regulator heterodimer > component alpha (2); RNA biosynthesis > RNA polymerase II-dependent transcription > transcription initiation > TATA box-binding protein (TBP) regulation > NC2 regulator heterodimer > component beta (1)

RNA biosynthesis > RNA polymerase II-dependent transcription > transcription initiation > TATA box-binding protein (TBP) regulation > NC2 regulator heterodimer > component alpha (2):
Cfa021683, Cfa010969

RNA biosynthesis > RNA polymerase II-dependent transcription > transcription initiation > TATA box-binding protein (TBP) regulation > NC2 regulator heterodimer > component beta (1):
- Cfa019843
